Organism: Sunxiuqinia elliptica. Proteins placed by automatic annotation (unreviewed entries).

Sub-pathway: L-glutamate 5-semialdehyde from L-glutamate
Step 1 of 2: glutamate 5-kinase (EC 2.7.2.11). Genes: proB (SAMN05216283_10596, A0A1I2I316)
  L-glutamate + ATP = L-glutamyl 5-phosphate + ADP [RHEA:14877]
Step 2 of 2: glutamate-5-semialdehyde dehydrogenase (EC 1.2.1.41). Genes: proA (SAMN05216283_10597, A0A1I2I7C4)
  L-glutamate 5-semialdehyde + phosphate + NADP(+) = L-glutamyl 5-phosphate + NADPH + H(+) [RHEA:19541]

Sub-pathway: L-proline from L-glutamate 5-semialdehyde
Step 1 of 1: pyrroline-5-carboxylate reductase (EC 1.5.1.2). Genes: proC (SAMN05216283_10595, A0A1I2I535)
  L-proline + NADP(+) = (S)-1-pyrroline-5-carboxylate + NADPH + 2 H(+) [RHEA:14109]
  L-proline + NAD(+) = (S)-1-pyrroline-5-carboxylate + NADH + 2 H(+) [RHEA:14105]

Not placed at a step:
Other members. Genes: SAMN05216283_10456 (A0A1I2HDM6)

Pathway: L-proline biosynthesis (amino-acid biosynthesis) in Sunxiuqinia elliptica.
